A KEGG organism pathway
Organism: Hymenobacter taeanensis (Prokaryotes > Bacteria > Bacteroidota > Hymenobacter)
Genes are placed on KEGG's reference pathway by orthology. The organism may not use every step.

## Reactions
- L-Aspartate => L-Asparagine. ATP + L-Aspartate + Ammonia <=> AMP + Diphosphate + L-Asparagine (R00483, EC 6.3.1.1). Catalysed by aspartate--ammonia ligase: HMJ29_20140.
- L-Asparagine => L-Aspartate. L-Asparagine + H2O <=> L-Aspartate + Ammonia (R00485, EC 3.5.1.1). Catalysed by L-asparaginase: HMJ29_14500; L-asparaginase / beta-aspartyl-peptidase: HMJ29_18165, HMJ29_18730.
- 3-Cyano-L-alanine => gamma-Glutamyl-beta-cyanoalanine. 3-Cyano-L-alanine + L-Glutamate <=> gamma-Glutamyl-beta-cyanoalanine + H2O (R03970, EC 2.3.2.2). Catalysed by gamma-glutamyltranspeptidase / glutathione hydrolase: ggt (HMJ29_01410).
- 3-Aminopropiononitrile => gamma-Glutamyl-beta-aminopropiononitrile. 3-Aminopropiononitrile + L-Glutamate <=> gamma-Glutamyl-beta-aminopropiononitrile + H2O (R03971, EC 2.3.2.2). Catalysed by gamma-glutamyltranspeptidase / glutathione hydrolase: ggt.
- Dhurrin => (S)-4-Hydroxymandelonitrile. Dhurrin + H2O <=> (S)-4-Hydroxymandelonitrile + beta-D-Glucose (R10035, EC 3.2.1.21). Catalysed by beta-glucosidase: HMJ29_06350, bglX (HMJ29_13595), HMJ29_13620, HMJ29_14570, bglX (HMJ29_19005).
- Glycine <=> L-Serine. 5,10-Methylenetetrahydrofolate + Glycine + H2O <=> Tetrahydrofolate + L-Serine (R00945, EC 2.1.2.1). Catalysed by glycine hydroxymethyltransferase: HMJ29_07300.
- Prunasin => Mandelonitrile. Prunasin + H2O <=> Mandelonitrile + D-Glucose (R02558, EC 3.2.1.21). Catalysed by beta-glucosidase: HMJ29_06350, bglX, HMJ29_13620, HMJ29_14570.
- Amygdalin => Prunasin. Prunasin + D-Glucose <=> Amygdalin + H2O (R02985, EC 3.2.1.21). Catalysed by beta-glucosidase: HMJ29_06350, bglX, HMJ29_13620, HMJ29_14570.
- Lotaustralin => (2R)-2-Hydroxy-2-methylbutanenitrile. Lotaustralin + H2O <=> (2R)-2-Hydroxy-2-methylbutanenitrile + beta-D-Glucose (R10039, EC 3.2.1.21). Catalysed by beta-glucosidase: HMJ29_06350, bglX, HMJ29_13620, HMJ29_14570.
- Linamarin => Acetone cyanohydrin. Linamarin + H2O <=> Acetone cyanohydrin + beta-D-Glucose (R10040, EC 3.2.1.21). Catalysed by beta-glucosidase: HMJ29_06350, bglX, HMJ29_13620, HMJ29_14570.

This pathway is Cyanoamino acid metabolism - Hymenobacter taeanensis.
KEGG pathway hts00460
Class: Metabolism > Metabolism of other amino acids
